# Lipid metabolism > fatty acid biosynthesis > mitochondrial fatty acid synthase (mtFAS) system > acyl carrier protein (mtACP)

Organism: Trochodendron aralioides
Source: MapMan bin assignment (PLAZA 5.0)

Genes assigned to this bin (8):
TAR362G0024, TAR375G0543, TAR626G1764, TAR636G0007, TAR636G0328, TAR636G0389, TAR636G2350, TAR636G2992

Identifier: 5.1.5.1
Parent bin: Lipid metabolism > fatty acid biosynthesis > mitochondrial fatty acid synthase (mtFAS) system
